Organism: Paraburkholderia sediminicola. Proteins placed by automatic annotation (unreviewed entries).

Other members. Genes: hpaC_1 (LMG24238_01618, A0A6J5A9R0), hpaC_3 (LMG24238_04631, A0A6J5BU08)

Pathway: 4-hydroxyphenylacetate degradation (aromatic compound metabolism) in Paraburkholderia sediminicola.
